AGORA2 Eggerthella lenta 1160AFAA: Ubiquinone and other terpenoid-quinone biosynthesis
Organism: Eggerthella lenta 1160AFAA
24 reactions and 10 genes.

1. Chorismate pyruvate lyase (CHRPL), EC 4.1.3.40
   chorismate => 4-hydroxybenzoate + Pyruvate  (cytosol)
   MetaNetX MNXR1161

2. Hydroxybenzoate octaprenyltransferase (HBZOPT), EC 2.5.1.39
   4-hydroxybenzoate + all-trans-Octaprenyl diphosphate => 3-Octaprenyl-4-hydroxybenzoate + Diphosphate  (cytosol)
   MetaNetX MNXR55621

3. Octaprenyl-hydroxybenzoate decarboxylase (OPHBDC), EC 4.1.1.-
   3-Octaprenyl-4-hydroxybenzoate + H+ => 2-Octaprenylphenol + CO2  (cytosol)
   MetaNetX MNXR3978

4. 2-Octaprenylphenol hydroxylase (anaerobic) (OPHHX3)
   2-Octaprenylphenol + 2 ATP + 3 H2O + NAD+ => 2-Octaprenyl-6-hydroxyphenol + 2 ADP + 3 H+ + NADH + 2 phosphate  (cytosol)
   MetaNetX MNXR3981

5. 2-octaprenyl-6-hydroxyphenol methylase (OHPHM), EC 2.1.1.222, 2.1.1.64
   2-Octaprenyl-6-hydroxyphenol + S-Adenosyl-L-methionine => 2-Octaprenyl-6-methoxyphenol + S-Adenosyl-L-homocysteine + H+  (cytosol)
   MetaNetX MNXR3953

6. 2-octaprenyl-6-methoxyphenol hydroxylase (anaerobic) (OMPHHX3), EC 1.14.13.-
   2-Octaprenyl-6-methoxyphenol + 2 ATP + 3 H2O + NAD+ => 2-Octaprenyl-6-methoxy-1,4-benzoquinol + 2 ADP + 3 H+ + NADH + 2 phosphate  (cytosol)

7. 2-Octaprenyl-6-methoxy-benzoquinol methylase (OMBZLM), EC 2.1.1.201
   2-Octaprenyl-6-methoxy-1,4-benzoquinol + S-Adenosyl-L-methionine => 2-Octaprenyl-3-methyl-6-methoxy- 1,4-benzoquinol + S-Adenosyl-L-homocysteine + H+  (cytosol)
   MetaNetX MNXR69584

8. 2-Octaprenyl-3-methyl-6-methoxy-1,4-benzoquinol hydroxylase (anaerobic) (OMMBLHX3), EC 1.14.13.-
   2-Octaprenyl-3-methyl-6-methoxy- 1,4-benzoquinol + 2 ATP + 3 H2O + NAD+ => 2-Octaprenyl-3-methyl-5-hydroxy-6-methoxy-1,4-benzoquinol + 2 ADP + 3 H+ + NADH + 2 phosphate  (cytosol)
   MetaNetX MNXR69587

9. 3-Dimethylubiquinonol 3-methyltransferase (DMQMT), EC 2.1.1.64
   2-Octaprenyl-3-methyl-5-hydroxy-6-methoxy-1,4-benzoquinol + S-Adenosyl-L-methionine => S-Adenosyl-L-homocysteine + H+ + Ubiquinol-8  (cytosol)
   MetaNetX MNXR1632

10. S-adenosylmethione,2-demthylmenaquinone methyltransferase (menaquinone 7) (AMMQT72)
   S-Adenosyl-L-homocysteine + Menaquinol 7 + NADP+ => 2-Demethylmenaquinone 7 + S-Adenosyl-L-methionine + NADPH  (cytosol)
   MetaNetX MNXR93929

11. 1,4-dihydroxy-2-naphthoate polyprenyltransferase (DHNAOT7), EC 2.5.1.74
   2-Demethylmenaquinone 7 + CO2 + NADH + Diphosphate => 1,4-Dihydroxy-2-naphthoate + all-trans-Heptaprenyl diphosphate + NAD+  (cytosol)
   MetaNetX MNXR79883

12. 1,4-dihydroxy-2-naphthoate octaprenyltransferase (DHNAOT)
   1,4-Dihydroxy-2-naphthoate + all-trans-Octaprenyl diphosphate => 2-Demethylmenaquinone 8 + CO2 + H+ + Diphosphate  (cytosol)

13. S-adenosylmethione:2-demthylmenaquinone methyltransferase (menaquinone 8) (AMMQT8r)
   2-Demethylmenaquinone 8 + S-Adenosyl-L-methionine <=> S-Adenosyl-L-homocysteine + H+ + Menaquinone 8  (cytosol)
   MetaNetX MNXR68360

14. 1,4-dihydroxy-2-naphthoate octaprenyltransferase (DHNAOT4), EC 2.5.1.74
   1,4-Dihydroxy-2-naphthoate + H+ + all-trans-Octaprenyl diphosphate => 2-Demethylmenaquinol 8 + CO2 + Diphosphate  (cytosol)
   MetaNetX MNXR55224

15. S-adenosylmethione:2-demthylmenaquinole methyltransferase (menaquinone 8) (AMMQLT8), EC 2.1.1.163
   2-Demethylmenaquinol 8 + S-Adenosyl-L-methionine => S-Adenosyl-L-homocysteine + H+ + Menaquinol 8  (cytosol)
   MetaNetX MNXR710

16. 2 succinyl 6 hydroxy 2 4 cyclohexadiene 1 carboxylate synthase (2S6HCC), EC 4.2.99.20, 2.2.1.9
   2-Oxoglutarate + H+ + Isochorismate <=> 2-Succinyl-6-hydroxy-2,4-cyclohexadiene-1-carboxylate + CO2 + Pyruvate  (cytosol)
   MetaNetX MNXR27537

17. O-succinylbenzoate-CoA synthase (SUCBZS), EC 4.2.1.-
   2-Succinyl-6-hydroxy-2,4-cyclohexadiene-1-carboxylate => H2O + o-Succinylbenzoate  (cytosol)
   MetaNetX MNXR4945

18. o-succinylbenzoate-CoA ligase (SUCBZL), EC 6.2.1.26
   ATP + CoA + o-Succinylbenzoate => AMP + Diphosphate + O-Succinylbenzoyl-CoA  (cytosol)
   Genes: Eggerthella_lenta_1160AFAABroad.CDS.885 or Eggerthella_lenta_1160AFAABroad.CDS.885_CDS
   MetaNetX MNXR4944

19. 1,4-dihydroxy-2-naphthoyl-CoA synthase (DHNAS)
   H+ + O-Succinylbenzoyl-CoA => 1,4-Dihydroxy-2-naphthoyl-CoA + H2O  (cytosol)
   Genes: Eggerthella_lenta_1160AFAABroad.CDS.884 or Eggerthella_lenta_1160AFAABroad.CDS.884_CDS

20. 1,4-dihydroxy-2-naphthoyl-CoA hydrolase (NCOAH)
   1,4-Dihydroxy-2-naphthoyl-CoA + H2O => CoA + 1,4-Dihydroxy-2-naphthoate + H+  (cytosol)

21. naphthoate synthase (NPHS), EC 4.1.3.36
   O-Succinylbenzoyl-CoA => CoA + 1,4-Dihydroxy-2-naphthoate  (cytosol)
   Genes: Eggerthella_lenta_1160AFAABroad.CDS.884 or Eggerthella_lenta_1160AFAABroad.CDS.884_CDS
   MetaNetX MNXR3857

22. isochorismate synthase (ICHORS), EC 5.4.99.6
   chorismate <=> Isochorismate  (cytosol)
   Genes: (Eggerthella_lenta_1160AFAABroad.CDS.878_CDS or Eggerthella_lenta_1160AFAABroad.CDS.878) or (Eggerthella_lenta_1160AFAABroad.CDS.878 or Eggerthella_lenta_1160AFAABroad.CDS.878_CDS) or (Eggerthella_lenta_1160AFAABroad.CDS.878_CDS or Eggerthella_lenta_1160AFAABroad.CDS.878)
   MetaNetX MNXR3070

23. 2-succinyl-5-enolpyruvyl-6-hydroxy-3-cyclohexene-1-carboxylic-acid synthase (SEPHCHS), EC 2.2.1.9
   2-Oxoglutarate + H+ + Isochorismate => 2-Succinyl-5-enolpyruvyl-6-hydroxy-3-cyclohexene-1-carboxylate + CO2  (cytosol)
   Genes: Eggerthella_lenta_1160AFAABroad.CDS.879 or Eggerthella_lenta_1160AFAABroad.CDS.879_CDS
   MetaNetX MNXR57284

24. 2-succinyl-6-hydroxy-2,4-cyclohexadiene-1-carboxylate synthase (SHCHCS3), EC 4.2.99.20
   2-Succinyl-5-enolpyruvyl-6-hydroxy-3-cyclohexene-1-carboxylate => 2-Succinyl-6-hydroxy-2,4-cyclohexadiene-1-carboxylate + Pyruvate  (cytosol)
   Genes: Eggerthella_lenta_1160AFAABroad.CDS.880_CDS or Eggerthella_lenta_1160AFAABroad.CDS.880
   MetaNetX MNXR57288

Genes: Eggerthella_lenta_1160AFAABroad.CDS.884, Eggerthella_lenta_1160AFAABroad.CDS.884_CDS, Eggerthella_lenta_1160AFAABroad.CDS.878_CDS, Eggerthella_lenta_1160AFAABroad.CDS.878, Eggerthella_lenta_1160AFAABroad.CDS.879, Eggerthella_lenta_1160AFAABroad.CDS.879_CDS, Eggerthella_lenta_1160AFAABroad.CDS.880_CDS, Eggerthella_lenta_1160AFAABroad.CDS.880, Eggerthella_lenta_1160AFAABroad.CDS.885, Eggerthella_lenta_1160AFAABroad.CDS.885_CDS